Pathway: RNA degradation - Acetobacter tropicalis
KEGG pathway ato03018
Organism: Acetobacter tropicalis (Prokaryotes > Bacteria > Alphaproteobacteria > Acetobacter)
Genes are placed on KEGG's reference pathway by orthology. The organism may not use every step.
Class: Genetic Information Processing > Folding, sorting and degradation

[Genes]
* CIW82_11595: RNA pyrophosphohydrolase [K08311; EC 3.6.1.-]
* CIW82_08660: ribonuclease E/G [K08300; EC 3.1.26.12]
* CIW82_12345: phosphopyruvate hydratase [K01689; EC 4.2.1.11]
* pnp (CIW82_06270): polyribonucleotide nucleotidyltransferase [K00962; EC 2.7.7.8]
* CIW82_09110: ATP-dependent helicase [K11927; EC 5.6.2.7]
* CIW82_17195: ATP-dependent helicase [K11927; EC 5.6.2.7]
* CIW82_10580: hypothetical protein [K12573; EC 3.1.13.1]
* CIW82_06095: ATP-dependent helicase [K05592; EC 5.6.2.7]
* recQ (CIW82_13175): DNA helicase RecQ [K03654; EC 5.6.2.4]
* rho (CIW82_02520): transcription termination factor Rho [K03628]
* CIW82_15930: RNase J family beta-CASP ribonuclease [K12574; EC 3.1.-.-]
* CIW82_02605: molecular chaperone DnaK [K04043]
* groL (CIW82_09995): chaperonin GroEL [K04077; EC 5.6.1.7]
* CIW82_16610: RNA-binding protein Hfq [K03666]
* CIW82_11045: RNA degradosome polyphosphate kinase [K00937; EC 2.7.4.1]
* ppk2 (CIW82_13915): polyphosphate kinase 2 [K22468; EC 2.7.4.34]
* CIW82_11575: CCA tRNA nucleotidyltransferase [K00970; EC 2.7.7.19]
